# Protein modification > phosphorylation > bifunctional protein kinase and mRNA endoribonuclease (IRE)

Organism: Schrenkiella parvula
Source: MapMan bin assignment (PLAZA 5.0)

Genes assigned to this bin (2):
- Sp2g22960
- Sp3g30880

Identifier: 18.4.12
Parent bin: Protein modification > phosphorylation
